# NPPC
Organism: Ovis aries
Protein name: C-type natriuretic peptide

Receptors in cell-cell communication lists:
1. NPR1: listed by ConnectomeDB2025; inferred from the human pair; PMID 39261724, 7901875
2. NPR2: listed by ConnectomeDB2025; inferred from the human pair; PMID 12709393, 1309330, 1672777, 19805384
3. NPR3: listed by ConnectomeDB2025; inferred from the human pair; PMID 11533490, 1309330